# Peptidoglycan biosynthesis - Pseudothermotoga hypogea
KEGG pathway phy00550
Organism: Pseudothermotoga hypogea (Prokaryotes > Bacteria > Thermotogota > Pseudothermotoga)
The steps and any description are KEGG's general ones. This genome's genes are matched to them by orthology.
Class: Metabolism > Glycan biosynthesis and metabolism

Peptidoglycan is a macromolecule made of long aminosugar strands cross-linked by short peptides. It forms the cell wall in bacteria surrounding the cytoplasmic membrane. The glycan strands are typically comprised of repeating N-acetylglucosamine (GlcNAc) and N-acetylmuramic acid (MurNAc) disaccharides. Each MurNAc is linked to a peptide of three to five amino acid residues. Disaccharide subunits are first assembled on the cytoplasmic side of the bacterial membrane on a polyisoprenoid anchor (lipid I and II). Polymerization of disaccharide subunits by transglycosylases and cross-linking of glycan strands by transpeptidases occur on the other side of the membrane. Bacterial cell wall biosynthesis inhibitors form a major class of antibiotics.

[Reactions]
* UDP-N-acetyl-alpha-D-glucosamine => UDP-N-acetyl-3-(1-carboxyvinyl)-D-glucosamine. Phosphoenolpyruvate + UDP-N-acetyl-alpha-D-glucosamine <=> UDP-N-acetyl-3-(1-carboxyvinyl)-D-glucosamine + Orthophosphate (R00660, EC 2.5.1.7). Catalysed by UDP-N-acetylglucosamine 1-carboxyvinyltransferase: AJ81_01300.
* UDP-N-acetyl-3-(1-carboxyvinyl)-D-glucosamine => UDP-N-acetylmuramate. UDP-N-acetylmuramate + NAD+ <=> UDP-N-acetyl-3-(1-carboxyvinyl)-D-glucosamine + NADH + H+ (R03191, EC 1.3.1.98). Catalysed by UDP-N-acetylmuramate dehydrogenase: AJ81_07330.
* UDP-N-acetylmuramate => UDP-N-acetylmuramoyl-L-alanine. ATP + UDP-N-acetylmuramate + L-Alanine <=> ADP + Orthophosphate + UDP-N-acetylmuramoyl-L-alanine (R03193, EC 6.3.2.8). Catalysed by UDP-N-acetylmuramate--alanine ligase: AJ81_00705.
* UDP-N-acetylmuramoyl-L-alanine => UDP-N-acetylmuramoyl-L-alanyl-D-glutamate. ATP + UDP-N-acetylmuramoyl-L-alanine + D-Glutamate <=> ADP + Orthophosphate + UDP-N-acetylmuramoyl-L-alanyl-D-glutamate (R02783, EC 6.3.2.9). Catalysed by UDP-N-acetylmuramoylalanine--D-glutamate ligase: AJ81_00720.
* UDP-N-acetylmuramoyl-L-alanyl-gamma-D-glutamyl-L-lysine + D-Alanyl-D-alanine => UDPMurNAc(oyl-L-Ala-D-gamma-Glu-L-Lys-D-Ala-D-Ala). ATP + UDP-N-acetylmuramoyl-L-alanyl-gamma-D-glutamyl-L-lysine + D-Alanyl-D-alanine <=> ADP + Orthophosphate + UDPMurNAc(oyl-L-Ala-D-gamma-Glu-L-Lys-D-Ala-D-Ala) (R04573, EC 6.3.2.10). Catalysed by UDP-N-acetylmuramoyl-tripeptide--D-alanyl-D-alanine ligase: AJ81_03065.
* UDPMurNAc(oyl-L-Ala-D-gamma-Glu-L-Lys-D-Ala-D-Ala) + di-trans,poly-cis-Undecaprenyl phosphate => MurAc(oyl-L-Ala-D-gamma-Glu-L-Lys-D-Ala-D-Ala)-diphospho-undecaprenol. UDPMurNAc(oyl-L-Ala-D-gamma-Glu-L-Lys-D-Ala-D-Ala) + di-trans,poly-cis-Undecaprenyl phosphate <=> UMP + MurAc(oyl-L-Ala-D-gamma-Glu-L-Lys-D-Ala-D-Ala)-diphospho-undecaprenol (R05629, EC 2.7.8.13). Catalysed by phospho-N-acetylmuramoyl-pentapeptide-transferase: mraY (AJ81_03070).
* MurAc(oyl-L-Ala-D-gamma-Glu-L-Lys-D-Ala-D-Ala)-diphospho-undecaprenol => Undecaprenyl-diphospho-N-acetylmuramoyl-(N-acetylglucosamine)-L-alanyl-gamma-D-glutamyl-L-lysyl-D-alanyl-D-alanine. MurAc(oyl-L-Ala-D-gamma-Glu-L-Lys-D-Ala-D-Ala)-diphospho-undecaprenol + UDP-N-acetyl-alpha-D-glucosamine <=> Undecaprenyl-diphospho-N-acetylmuramoyl-(N-acetylglucosamine)-L-alanyl-gamma-D-glutamyl-L-lysyl-D-alanyl-D-alanine + UDP (R05662, EC 2.4.1.227). Catalysed by UDP-N-acetylglucosamine--N-acetylmuramyl-(pentapeptide) pyrophosphoryl-undecaprenol N-acetylglucosamine transferase: AJ81_00710.
* UDP-N-acetylmuramoyl-L-alanyl-D-glutamate => UDP-N-acetylmuramoyl-L-alanyl-gamma-D-glutamyl-meso-2,6-diaminopimelate. ATP + UDP-N-acetylmuramoyl-L-alanyl-D-glutamate + meso-2,6-Diaminoheptanedioate <=> ADP + Orthophosphate + UDP-N-acetylmuramoyl-L-alanyl-gamma-D-glutamyl-meso-2,6-diaminopimelate (R02788, EC 6.3.2.13). Catalysed by UDP-N-acetylmuramoyl-L-alanyl-D-glutamate--2,6-diaminopimelate ligase: AJ81_03060.
* UDP-N-acetylmuramoyl-L-alanyl-gamma-D-glutamyl-meso-2,6-diaminopimelate + D-Alanyl-D-alanine => UDP-N-acetylmuramoyl-L-alanyl-D-glutamyl-6-carboxy-L-lysyl-D-alanyl-D-alanine. ATP + UDP-N-acetylmuramoyl-L-alanyl-gamma-D-glutamyl-meso-2,6-diaminopimelate + D-Alanyl-D-alanine <=> ADP + Orthophosphate + UDP-N-acetylmuramoyl-L-alanyl-D-glutamyl-6-carboxy-L-lysyl-D-alanyl-D-alanine (R04617, EC 6.3.2.10). Catalysed by UDP-N-acetylmuramoyl-tripeptide--D-alanyl-D-alanine ligase: AJ81_03065.
* UDP-N-acetylmuramoyl-L-alanyl-D-glutamyl-6-carboxy-L-lysyl-D-alanyl-D-alanine + di-trans,poly-cis-Undecaprenyl phosphate => Undecaprenyl-diphospho-N-acetylmuramoyl-L-alanyl-D-glutamyl-meso-2,6-diaminopimeloyl-D-alanyl-D-alanine. UDP-N-acetylmuramoyl-L-alanyl-D-glutamyl-6-carboxy-L-lysyl-D-alanyl-D-alanine + di-trans,poly-cis-Undecaprenyl phosphate <=> UMP + Undecaprenyl-diphospho-N-acetylmuramoyl-L-alanyl-D-glutamyl-meso-2,6-diaminopimeloyl-D-alanyl-D-alanine (R05630, EC 2.7.8.13). Catalysed by phospho-N-acetylmuramoyl-pentapeptide-transferase: mraY.
* Undecaprenyl-diphospho-N-acetylmuramoyl-L-alanyl-D-glutamyl-meso-2,6-diaminopimeloyl-D-alanyl-D-alanine => Undecaprenyl-diphospho-N-acetylmuramoyl-(N-acetylglucosamine)-L-alanyl-D-glutamyl-meso-2,6-diaminopimeloyl-D-alanyl-D-alanine. Undecaprenyl-diphospho-N-acetylmuramoyl-L-alanyl-D-glutamyl-meso-2,6-diaminopimeloyl-D-alanyl-D-alanine + UDP-N-acetyl-alpha-D-glucosamine <=> Undecaprenyl-diphospho-N-acetylmuramoyl-(N-acetylglucosamine)-L-alanyl-D-glutamyl-meso-2,6-diaminopimeloyl-D-alanyl-D-alanine + UDP (R05032, EC 2.4.1.227). Catalysed by UDP-N-acetylglucosamine--N-acetylmuramyl-(pentapeptide) pyrophosphoryl-undecaprenol N-acetylglucosamine transferase: AJ81_00710.
* UDP-N-acetyl-3-(1-carboxyvinyl)-D-glucosamine => UDP-N-acetylmuramate. UDP-N-acetylmuramate + NADP+ <=> UDP-N-acetyl-3-(1-carboxyvinyl)-D-glucosamine + NADPH + H+ (R03192, EC 1.3.1.98). Catalysed by UDP-N-acetylmuramate dehydrogenase: AJ81_07330.
* D-Alanine <=> D-Alanyl-D-alanine. ATP + 2 D-Alanine <=> ADP + Orthophosphate + D-Alanyl-D-alanine (R01150, EC 6.3.2.4). Catalysed by D-alanine-D-alanine ligase: AJ81_00050, AJ81_03755, AJ81_07620.
* di-trans,poly-cis-Undecaprenol => di-trans,poly-cis-Undecaprenyl phosphate. ATP + di-trans,poly-cis-Undecaprenol <=> ADP + di-trans,poly-cis-Undecaprenyl phosphate (R05626, EC 2.7.1.66). Catalysed by undecaprenol kinase: AJ81_10580.
* trans,trans-Farnesyl diphosphate => di-trans,poly-cis-Undecaprenyl diphosphate. trans,trans-Farnesyl diphosphate + 8 Isopentenyl diphosphate <=> di-trans,poly-cis-Undecaprenyl diphosphate + 8 Diphosphate (R06447, EC 2.5.1.31). Catalysed by undecaprenyl diphosphate synthase: AJ81_03115.
* di-trans,poly-cis-Undecaprenyl diphosphate => di-trans,poly-cis-Undecaprenyl phosphate. di-trans,poly-cis-Undecaprenyl diphosphate + H2O <=> di-trans,poly-cis-Undecaprenyl phosphate + Orthophosphate (R05627, EC 3.6.1.27). Catalysed by undecaprenyl-diphosphatase: AJ81_05675.

[Other genes on the map]
* AJ81_00715: peptidoglycan glycosyltransferase [K03588; EC 2.4.99.28]
* AJ81_03515: penicillin-binding protein [K05515; EC 3.4.16.4]
* AJ81_05290: penicillin-binding protein [K05366; EC 2.4.99.28, 3.4.16.4]
* AJ81_06370: peptidoglycan glycosyltransferase [K05837; EC 2.4.99.28]
* AJ81_07095: beta-lactamase [K21469; EC 3.4.16.4]
* AJ81_09375: peptidoglycan glycosyltransferase [K03587; EC 3.4.16.4]

[Compounds on the reference map, across all species]
UDP-N-acetyl-alpha-D-glucosamine; D-Alanine; trans,trans-Farnesyl diphosphate; UDP-N-acetylmuramoyl-L-alanyl-D-glutamate; D-Alanyl-D-alanine; UDP-N-acetylmuramate; UDP-N-acetylmuramoyl-L-alanine; di-trans,poly-cis-Undecaprenyl diphosphate; UDP-N-acetyl-3-(1-carboxyvinyl)-D-glucosamine; UDPMurNAc(oyl-L-Ala-D-gamma-Glu-L-Lys-D-Ala-D-Ala); MurAc(oyl-L-Ala-D-gamma-Glu-L-Lys-D-Ala-D-Ala)-diphospho-undecaprenol; UDP-N-acetylmuramoyl-L-alanyl-gamma-D-glutamyl-meso-2,6-diaminopimelate; UDP-N-acetylmuramoyl-L-alanyl-D-glutamyl-6-carboxy-L-lysyl-D-alanyl-D-alanine; UDP-N-acetylmuramoyl-L-alanyl-gamma-D-glutamyl-L-lysine; Undecaprenyl-diphospho-N-acetylmuramoyl-(N-acetylglucosamine)-L-alanyl-gamma-D-glutamyl-L-lysyl-D-alanyl-D-alanine; Undecaprenyl-diphospho-N-acetylmuramoyl-(N-acetylglucosamine)-L-alanyl-D-isoglutaminyl-L-lysyl-D-alanyl-D-alanine; Undecaprenyl-diphospho-N-acetylmuramoyl-(N-acetylglucosamine)-L-alanyl-D-isoglutaminyl-L-lysyl-(glycyl)5-D-alanyl-D-alanine; Crosslinked peptidoglycan; Undecaprenyl-diphospho-N-acetylmuramoyl-L-alanyl-D-glutamyl-meso-2,6-diaminopimeloyl-D-alanyl-D-alanine; Undecaprenyl-diphospho-N-acetylmuramoyl-(N-acetylglucosamine)-L-alanyl-D-glutamyl-meso-2,6-diaminopimeloyl-D-alanyl-D-alanine; Undecaprenyl-diphospho-N-acetylmuramoyl-(N-acetylglucosamine)-L-alanyl-D-isoglutaminyl-L-lysyl-(glycyl)-D-alanyl-D-alanine; Undecaprenyl-diphospho-N-acetylmuramoyl-(N-acetylglucosamine)-L-alanyl-D-isoglutaminyl-L-lysyl-(glycyl)3-D-alanyl-D-alanine; Undecaprenyl-diphospho-N-acetylmuramoyl-(N-acetylglucosamine)-L-alanyl-gamma-D-glutamyl-L-lysyl-(L-alanyl-L-alanyl)-D-alanyl-D-alanine; Undecaprenyl-diphospho-N-acetylmuramoyl-(N-acetylglucosamine)-L-alanyl-gamma-D-glutamyl-L-lysyl-(L-alanyl)-D-alanyl-D-alanine; di-trans,poly-cis-Undecaprenyl phosphate; di-trans,poly-cis-Undecaprenol; UDP-N-acetyl-alpha-D-muramoyl-L-alanyl-L-glutamate

[Related pathways]
* D-Amino acid metabolism; Amino sugar and nucleotide sugar metabolism; Terpenoid backbone biosynthesis
